# Lipoic acid metabolism - Acidithiobacillus ferrooxidans ATCC 53993
KEGG pathway afe00785
Organism: Acidithiobacillus ferrooxidans ATCC 53993 (Prokaryotes > Bacteria > other Pseudomonadota > Acidithiobacillus)
The steps and any description are KEGG's general ones. This genome's genes are matched to them by orthology.
Class: Metabolism > Metabolism of cofactors and vitamins

Pyruvate oxidation, pyruvate => acetyl-CoA (module M00307, complete in this genome):
Step 1: Pyruvate + Thiamin diphosphate => 2-(alpha-Hydroxyethyl)thiamine diphosphate. Pyruvate + Thiamin diphosphate <=> 2-(alpha-Hydroxyethyl)thiamine diphosphate + CO2 (R00014, EC 1.2.4.1). Catalysed by pyruvate dehydrogenase E1 component subunit alpha: Lferr_1490, Lferr_2676; pyruvate dehydrogenase E1 component subunit beta: Lferr_1489, Lferr_2675.
Step 2: 2-(alpha-Hydroxyethyl)thiamine diphosphate + Enzyme N6-(lipoyl)lysine <=> [Dihydrolipoyllysine-residue acetyltransferase] S-acetyldihydrolipoyllysine + Thiamin diphosphate (R03270, EC 1.2.4.1). Catalysed by pyruvate dehydrogenase E1 component subunit alpha: Lferr_1490, Lferr_2676; pyruvate dehydrogenase E1 component subunit beta: Lferr_1489, Lferr_2675.
Step 3: [Dihydrolipoyllysine-residue acetyltransferase] S-acetyldihydrolipoyllysine => Acetyl-CoA + Enzyme N6-(dihydrolipoyl)lysine. Acetyl-CoA + Enzyme N6-(dihydrolipoyl)lysine <=> CoA + [Dihydrolipoyllysine-residue acetyltransferase] S-acetyldihydrolipoyllysine (R02569, EC 2.3.1.12). Catalysed by pyruvate dehydrogenase E2 component (dihydrolipoyllysine-residue acetyltransferase): Lferr_1488.
* Alternative to steps 1-3: Pyruvate => Acetyl-CoA. Pyruvate + CoA + NAD+ <=> Acetyl-CoA + CO2 + NADH + H+ (R00209, EC 1.2.1.104). Catalysed by pyruvate dehydrogenase E1 component subunit alpha: Lferr_1490, Lferr_2676; pyruvate dehydrogenase E1 component subunit beta: Lferr_1489, Lferr_2675; dihydrolipoyl dehydrogenase: Lferr_1074, Lferr_1567, Lferr_2674; pyruvate dehydrogenase E2 component (dihydrolipoyllysine-residue acetyltransferase): Lferr_1488.
Step 4: Enzyme N6-(dihydrolipoyl)lysine <=> Enzyme N6-(lipoyl)lysine. Enzyme N6-(dihydrolipoyl)lysine + NAD+ <=> Enzyme N6-(lipoyl)lysine + NADH + H+ (R07618, EC 1.8.1.4). Catalysed by dihydrolipoyl dehydrogenase: Lferr_1074, Lferr_1567, Lferr_2674.

Lipoic acid biosynthesis, plants and bacteria, octanoyl-ACP => dihydrolipoyl-E2/H (module M00881, complete in this genome):
Step 1: Octanoyl-[acp] => [Lipoyl-carrier protein E2]-N6-octanoyl-L-lysine. Octanoyl-[acp] + Lipoyl-carrier protein E2 <=> [Lipoyl-carrier protein E2]-N6-octanoyl-L-lysine + Acyl-carrier protein (R12427, EC 2.3.1.181). Catalysed by lipoyl(octanoyl) transferase: Lferr_2199.
Step 2: [Lipoyl-carrier protein E2]-N6-octanoyl-L-lysine => Enzyme N6-(dihydrolipoyl)lysine. [Lipoyl-carrier protein E2]-N6-octanoyl-L-lysine + [Fe-S] cluster scaffold protein carrying a [4Fe-4S]2+ cluster + 2 S-Adenosyl-L-methionine + 2 Reduced [2Fe-2S] ferredoxin + 8 H+ <=> Enzyme N6-(dihydrolipoyl)lysine + [Fe-S] cluster scaffold protein + 2 Hydrogen sulfide + 4 Fe2+ + 2 L-Methionine + 2 5'-Deoxyadenosine + 2 Oxidized [2Fe-2S] ferredoxin (R12423, EC 2.8.1.8). Catalysed by lipoyl synthase: Lferr_2200.
Step 3: From the substrate of step 1: Octanoyl-[acp] => [Glycine cleavage system H]-N6-octanoyl-L-lysine. Octanoyl-[acp] + Glycine cleavage system H <=> [Glycine cleavage system H]-N6-octanoyl-L-lysine + Acyl-carrier protein (R12428, EC 2.3.1.181). Catalysed by lipoyl(octanoyl) transferase: Lferr_2199.
Step 4: [Glycine cleavage system H]-N6-octanoyl-L-lysine => Dihydrolipoylprotein. [Glycine cleavage system H]-N6-octanoyl-L-lysine + [Fe-S] cluster scaffold protein carrying a [4Fe-4S]2+ cluster + 2 S-Adenosyl-L-methionine + 2 Reduced [2Fe-2S] ferredoxin + 8 H+ <=> Dihydrolipoylprotein + [Fe-S] cluster scaffold protein + 2 Hydrogen sulfide + 4 Fe2+ + 2 L-Methionine + 2 5'-Deoxyadenosine + 2 Oxidized [2Fe-2S] ferredoxin (R12424, EC 2.8.1.8). Catalysed by lipoyl synthase: Lferr_2200.

Glycine cleavage system (module M00621, complete in this genome):
Step 1: Glycine + Lipoylprotein <=> [Protein]-S8-aminomethyldihydrolipoyllysine + CO2 (R03425, EC 1.4.4.2). Catalysed by glycine cleavage system P protein (glycine dehydrogenase) subunit 1: Lferr_1095; glycine cleavage system P protein (glycine dehydrogenase) subunit 2: Lferr_1096.
Step 2: [Protein]-S8-aminomethyldihydrolipoyllysine + Tetrahydrofolate <=> Dihydrolipoylprotein + 5,10-Methylenetetrahydrofolate + Ammonia (R04125, EC 2.1.2.10). Catalysed by glycine cleavage system T protein (aminomethyltransferase): Lferr_1093.
Step 3: Dihydrolipoylprotein <=> Lipoylprotein. Dihydrolipoylprotein + NAD+ <=> Lipoylprotein + NADH + H+ (R03815, EC 1.8.1.4). Catalysed by dihydrolipoyl dehydrogenase: Lferr_1074, Lferr_1567, Lferr_2674.
Step 4: From the substrate of step 2: Glycine + Tetrahydrofolate => Ammonia + 5,10-Methylenetetrahydrofolate. Glycine + Tetrahydrofolate + NAD+ <=> 5,10-Methylenetetrahydrofolate + Ammonia + CO2 + NADH + H+ (R01221, EC 1.4.1.27). Catalysed by glycine cleavage system P protein (glycine dehydrogenase) subunit 1: Lferr_1095; glycine cleavage system P protein (glycine dehydrogenase) subunit 2: Lferr_1096; dihydrolipoyl dehydrogenase: Lferr_1074, Lferr_1567, Lferr_2674; glycine cleavage system T protein (aminomethyltransferase): Lferr_1093; glycine cleavage system H protein: Lferr_1094, Lferr_2175, Lferr_2177, Lferr_2490.

Further reactions:
* [Glycine cleavage system H]-N6-octanoyl-L-lysine <=> Dihydrolipoylprotein (R12691). Catalysed by lipoyl synthase: Lferr_2174; lipoyl synthase: Lferr_2171.
* (R)-Lipoate => Lipoyl-AMP. ATP + (R)-Lipoate <=> Diphosphate + Lipoyl-AMP (R07770, EC 6.3.1.20). Catalysed by lipoate---protein ligase: Lferr_2173, Lferr_2343.
* Octanoic acid => [Lipoyl-carrier protein E2]-N6-octanoyl-L-lysine. ATP + Octanoic acid + Lipoyl-carrier protein E2 <=> [Lipoyl-carrier protein E2]-N6-octanoyl-L-lysine + AMP + Diphosphate (R12429, EC 6.3.1.20). Catalysed by lipoate---protein ligase: Lferr_2173, Lferr_2343.
* (R)-Lipoate => Lipoylprotein. ATP + (R)-Lipoate + Glycine cleavage system H <=> Lipoylprotein + AMP + Diphosphate (R12433, EC 6.3.1.20). Catalysed by lipoate---protein ligase: Lferr_2173, Lferr_2343.
* Dihydrolipoate => Dihydrolipoyl-AMP. ATP + Dihydrolipoate <=> Dihydrolipoyl-AMP + Diphosphate (R12434). Catalysed by lipoate---protein ligase: Lferr_2173, Lferr_2343.
* (R)-Lipoate => Enzyme N6-(lipoyl)lysine. ATP + (R)-Lipoate + Lipoyl-carrier protein E2 <=> Enzyme N6-(lipoyl)lysine + AMP + Diphosphate (R12449, EC 6.3.1.20). Catalysed by lipoate---protein ligase: Lferr_2173, Lferr_2343.

Modules complete in this genome:
* Glycine cleavage system (M00621)
* Pyruvate oxidation, pyruvate => acetyl-CoA (M00307)
* Lipoic acid biosynthesis, plants and bacteria, octanoyl-ACP => dihydrolipoyl-E2/H (M00881)
